KBase model GCF_000209655.1: Oxidative Phosphorylation
Organism: Pusillimonas sp. T7-7
12 reactions and 29 genes.
The model file names no subsystems; reactions are grouped by the subsystem or pathway that their identifiers have in BiGG, VMH, KEGG or MetaCyc, so a group may be only a fragment of its pathway.

1. hydrogenase (ubiquinone-8: 2 protons) (rxn10118_c0), EC 1.18.99.1
   2 H+ [cytosol] + H2 [cytosol] + Ubiquinone-8 [cytosol] → 2 H+ [extracellular space] + Ubiquinol-8 [cytosol]
   Genes: PT7_RS09820 and PT7_RS05240

2. succinate dehyrdogenase (rxn10126_c0)
   FADH2 + Ubiquinone-8 → FAD + H+ + Ubiquinol-8  (cytosol)
   Genes: (PT7_RS02030 and PT7_RS12135 and PT7_RS12130 and PT7_RS02035) or (PT7_RS02020 and PT7_RS12120) or (PT7_RS02025 and PT7_RS12125)

3. quinone reductase (rxn08976_c0), EC 1.6.5.2, 1.6.5.3
   NADH + H+ + 2-Demethylmenaquinone 8 → NAD + 2-Demethylmenaquinol 8  (cytosol)
   Genes: PT7_RS05115

4. Glucose dehydrogenase (ubiquinone-8 as acceptor) (rxn10116_c0)
   H2O [cytosol] + D-Glucose [cytosol] + Ubiquinone-8 [extracellular space] → H+ [cytosol] + GLCN [cytosol] + Ubiquinol-8 [extracellular space]
   Genes: PT7_RS05650

5. NAD(P) transhydrogenase (rxn10125_c0), EC 1.6.1.1
   NADH [cytosol] + NADP [cytosol] + 2 H+ [extracellular space] ⇌ NAD [cytosol] + NADPH [cytosol] + 2 H+ [cytosol]
   Genes: PT7_RS17610 and PT7_RS17620 and PT7_RS17615

6. lactate oxidation (rxn08792_c0), EC 1.1.2.3
   L-Lactate + Ubiquinone-8 → Pyruvate + Ubiquinol-8  (cytosol)
   Genes: PT7_RS01800 and PT7_RS17560 and PT7_RS12935 and PT7_RS17770

7. formate dehydrogenase (quinone-8: 2 protons) (rxn10114_c0), EC 1.2.2.1
   Formate [cytosol] + 3 H+ [cytosol] + Ubiquinone-8 [cytosol] → CO2 [cytosol] + 2 H+ [extracellular space] + Ubiquinol-8 [cytosol]
   Genes: PT7_RS11465 and PT7_RS11460 and PT7_RS11475 and PT7_RS11470

8. Nitrate reductase (Ubiquinol-8) (rxn10120_c0), EC 1.7.99.4
   2 H+ [cytosol] + Nitrate [cytosol] + Ubiquinol-8 [cytosol] → H2O [cytosol] + 2 H+ [extracellular space] + Nitrite [cytosol] + Ubiquinone-8 [cytosol]
   Genes: PT7_RS14495

9. Nitrate reductase (Menaquinol-8) (rxn10121_c0)
   2 H+ [cytosol] + Nitrate [cytosol] + Menaquinol 8 [cytosol] ⇌ H2O [cytosol] + 2 H+ [extracellular space] + Nitrite [cytosol] + Menaquinone 8 [cytosol]
   Genes: PT7_RS14505 or PT7_RS14495

10. NADH dehydrogenase (menaquinone-8 & 0 protons) (rxn08971_c0), EC 1.6.5.3
   NADH + H+ + Menaquinone 8 → NAD + Menaquinol 8  (cytosol)
   Genes: PT7_RS05115

11. cytochrome oxidase bd (menaquinol-8: 2 protons) (rxn10806_c0)
   0.5 O2 [cytosol] + 2 H+ [cytosol] + Menaquinol 8 [cytosol] → H2O [cytosol] + 2 H+ [extracellular space] + Menaquinone 8 [cytosol]
   Genes: PT7_RS15145 or (PT7_RS05240 and PT7_RS09820) or PT7_RS15150 or (PT7_RS05245 and PT7_RS09815) or (PT7_RS02020 and PT7_RS12120)

12. L-Lactate dehydrogenase (menaquinone) (rxn08793_c0), EC 1.1.2.3
   L-Lactate + Menaquinone 8 → Pyruvate + Menaquinol 8  (cytosol)
   Genes: PT7_RS17560 and PT7_RS01800 and PT7_RS12935 and PT7_RS17770

Genes: PT7_RS09820, PT7_RS05240, PT7_RS02030, PT7_RS12135, PT7_RS12130, PT7_RS02035, PT7_RS02020, PT7_RS12120, PT7_RS02025, PT7_RS12125, PT7_RS05115, PT7_RS05650, PT7_RS17610, PT7_RS17620, PT7_RS17615, PT7_RS01800, PT7_RS17560, PT7_RS12935, PT7_RS17770, PT7_RS11465, PT7_RS11460, PT7_RS11475, PT7_RS11470, PT7_RS14505, PT7_RS14495, PT7_RS15145, PT7_RS15150, PT7_RS05245, PT7_RS09815